RNA biosynthesis > organelle machinery
Lotus japonicus, MapMan bin assignment (PLAZA 5.0)

Identifier: 15.6
Parent bin: RNA biosynthesis
Child terms with annotated genes: RNA biosynthesis > organelle machinery > RNA polymerase activities (44); RNA biosynthesis > organelle machinery > transcriptional regulation (38)

RNA biosynthesis > organelle machinery > RNA polymerase activities (44):
Lj1g0010015, Lj1g0009858, LjContig00319g0012184, Lj3g0001618, Lj6g0019056, LjContig00564g0007535, Lj5g0010574, Lj4g0012912, Lj6g0009571, Lj1g0020950, LjContig00318g0016482, Lj1g0026190, Lj3g0002129, Lj4g0002760, LjContig00318g0019842, Lj4g0007893, Lj4g0007616, Lj4g0009057, LjContig00564g0010319, Lj1g0000536, Lj5g0020317, LjContig00319g0026138, Lj2g0022135, Lj6g0014924, LjContig00318g0011041,
Lj4g0005624, Lj3g0003575, Lj6g0012455, Lj1g0019510, Lj5g0005373, LjContig00318g0022290, Lj1g0013970, LjContig00489g0015528, Lj6g0023603, Lj4g0026549, Lj1g0002290, Lj6g0026320, Lj4g0004686, Lj3g0008154, Lj2g0001921, Lj3g0018945, Lj5g0010111, Lj1g0005258, Lj2g0002936

RNA biosynthesis > organelle machinery > transcriptional regulation (38):
- Lj5g0021067
- Lj6g0001365
- Lj1g0013060
- Lj1g0013225
- Lj1g0020917
- LjContig00272g0022897
- Lj4g0011393
- LjContig00029g0001180
- Lj2g0013553
- Lj2g0011212
- Lj1g0012627
- Lj6g0006355
- Lj6g0022744
- Lj3g0011747
- LjContig00272g0005215
- LjContig00482g0022414
- Lj4g0005221
- Lj1g0012887
- Lj1g0016624
- Lj6g0027069
- Lj4g0008667
- Lj6g0003434
- Lj6g0007255
- Lj4g0009735
- Lj5g0010309
- Lj6g0019169
- Lj3g0023415
- Lj1g0017955
- LjContig00155g0015255
- Lj6g0006127
- Lj3g0011819
- Lj3g0005048
- Lj4g0024866
- Lj4g0013449
- Lj3g0009899
- Lj6g0006937
- Lj3g0014992
- Lj1g0013970
